Pathway: O-Antigen nucleotide sugar biosynthesis - Acidimicrobium ferrooxidans
KEGG pathway afo00541
Organism: Acidimicrobium ferrooxidans (Prokaryotes > Bacteria > Actinomycetota > Acidimicrobium)
Derived from the reference map by orthology, which does not show that the pathway is active here.
Only part of this genome's gene assignments is listed here.
Class: Metabolism > Glycan biosynthesis and metabolism

## dTDP-L-Rha biosynthesis, Glc-1P => dTDP-L-Rha (module M00793, complete in this genome)
1. D-Glucose 1-phosphate => dTDP-glucose. dTTP + D-Glucose 1-phosphate <=> Diphosphate + dTDP-glucose (R02328, EC 2.7.7.24). Catalysed by glucose-1-phosphate thymidylyltransferase: Afer_0733.
2. dTDP-glucose => dTDP-4-oxo-6-deoxy-D-glucose. dTDP-glucose <=> dTDP-4-oxo-6-deoxy-D-glucose + H2O (R06513, EC 4.2.1.46). Catalysed by dTDP-glucose 4,6-dehydratase: Afer_0734.
3. dTDP-4-oxo-6-deoxy-D-glucose <=> dTDP-4-dehydro-beta-L-rhamnose (R06514, EC 5.1.3.13). Catalysed by dTDP-4-dehydrorhamnose 3,5-epimerase: Afer_0540.
4. dTDP-4-dehydro-beta-L-rhamnose => dTDP-L-rhamnose. dTDP-L-rhamnose + NADP+ <=> dTDP-4-dehydro-beta-L-rhamnose + NADPH + H+ (R02777, EC 1.1.1.133). Catalysed by dTDP-4-dehydrorhamnose reductase: Afer_0735.

## GDP-D-Rha biosynthesis, GDP-Man => GDP-D-Rha (module M01018, complete in this genome)
1. GDP-mannose => GDP-4-dehydro-6-deoxy-D-mannose. GDP-mannose <=> GDP-4-dehydro-6-deoxy-D-mannose + H2O (R00888, EC 4.2.1.47). Catalysed by GDPmannose 4,6-dehydratase: Afer_0331.
2. GDP-4-dehydro-6-deoxy-D-mannose => GDP-6-deoxy-D-mannose. GDP-6-deoxy-D-mannose + NAD+ <=> GDP-4-dehydro-6-deoxy-D-mannose + NADH + H+ (R03397, EC 1.1.1.281). Catalysed by GDP-4-dehydro-6-deoxy-D-mannose reductase: Afer_0745. Alternatively: GDP-6-deoxy-D-mannose + NADP+ <=> GDP-4-dehydro-6-deoxy-D-mannose + NADPH + H+ (R03399, EC 1.1.1.281). Catalysed by GDP-4-dehydro-6-deoxy-D-mannose reductase: Afer_0745.

## Further reactions
D-Mannose 1-phosphate <=> GDP-mannose. GTP + D-Mannose 1-phosphate <=> Diphosphate + GDP-mannose (R00885, EC 2.7.7.13). Catalysed by mannose-1-phosphate guanylyltransferase: Afer_0738; mannose-1-phosphate guanylyltransferase / phosphomannomutase: Afer_1123.
D-Glucose 1-phosphate <=> UDP-glucose. UTP + D-Glucose 1-phosphate <=> Diphosphate + UDP-glucose (R00289, EC 2.7.7.9). Catalysed by UTP--glucose-1-phosphate uridylyltransferase: Afer_0487.
N-Acetyl-alpha-D-glucosamine 1-phosphate => UDP-N-acetyl-alpha-D-glucosamine. UTP + N-Acetyl-alpha-D-glucosamine 1-phosphate <=> Diphosphate + UDP-N-acetyl-alpha-D-glucosamine (R00416, EC 2.7.7.23). Catalysed by bifunctional UDP-N-acetylglucosamine pyrophosphorylase / glucosamine-1-phosphate N-acetyltransferase: Afer_1599.

## Modules complete in this genome
dTDP-L-Rha biosynthesis, Glc-1P => dTDP-L-Rha (M00793)
GDP-D-Rha biosynthesis, GDP-Man => GDP-D-Rha (M01018)
